Organism: Actinidia chinensis
Source: MapMan bin assignment (PLAZA 5.0)

Genes assigned to this bin (3):
- Actinidia12038
- Actinidia21398
- Actinidia36480

MapMan bin: Chromatin organisation > post-translational histone modification > histone lysine methylation > class-I histone methyltransferase activities > PRC2 histone methylation complex > VRN/FIS/EMF core subcomplexes > catalytic component CLF/SWN/MEA
Identifier: 12.3.3.2.1.1.4
Parent bin: Chromatin organisation > post-translational histone modification > histone lysine methylation > class-I histone methyltransferase activities > PRC2 histone methylation complex > VRN/FIS/EMF core subcomplexes
